Pentose phosphate pathway - Gimesia algae
KEGG pathway gax00030
Organism: Gimesia algae (Prokaryotes > Bacteria > Planctomycetota > Gimesia)
Derived from the reference map by orthology, which does not show that the pathway is active here.
Only part of this genome's gene assignments is listed here.
Class: Metabolism > Carbohydrate metabolism

[Pentose phosphate pathway (Pentose phosphate cycle) (module M00004, complete in this genome)]
1. beta-D-Glucose 6-phosphate => D-Glucono-1,5-lactone 6-phosphate. beta-D-Glucose 6-phosphate + NADP+ <=> D-Glucono-1,5-lactone 6-phosphate + NADPH + H+ (R02736, EC 1.1.1.363, 1.1.1.49). Catalysed by glucose-6-phosphate 1-dehydrogenase: zwf (Pan161_52310). Alternatively: beta-D-Glucose 6-phosphate + NAD+ <=> D-Glucono-1,5-lactone 6-phosphate + NADH + H+ (R10907, EC 1.1.1.363). Catalysed by glucose-6-phosphate 1-dehydrogenase: zwf.
2. D-Glucono-1,5-lactone 6-phosphate => 6-Phospho-D-gluconate. D-Glucono-1,5-lactone 6-phosphate + H2O <=> 6-Phospho-D-gluconate (R02035, EC 3.1.1.31). Catalysed by 6-phosphogluconolactonase: pgl_1 (Pan161_11640), pgl_2 (Pan161_34330), pgl_4 (Pan161_47870).
3. 6-Phospho-D-gluconate => D-Ribulose 5-phosphate. 6-Phospho-D-gluconate + NADP+ <=> D-Ribulose 5-phosphate + CO2 + NADPH + H+ (R01528, EC 1.1.1.44). Catalysed by 6-phosphogluconate dehydrogenase: gndA (Pan161_11730). Alternatively: 6-Phospho-D-gluconate + NAD+ <=> D-Ribulose 5-phosphate + CO2 + NADH + H+ (R10221, EC 1.1.1.343). Catalysed by 6-phosphogluconate dehydrogenase: gndA.
4. D-Ribulose 5-phosphate <=> D-Xylulose 5-phosphate (R01529, EC 5.1.3.1). Catalysed by ribulose-phosphate 3-epimerase: rpe (Pan161_09550).
5. From the product of step 3: D-Ribulose 5-phosphate <=> D-Ribose 5-phosphate. D-Ribose 5-phosphate <=> D-Ribulose 5-phosphate (R01056, EC 5.3.1.6). Catalysed by ribose 5-phosphate isomerase B: ywlF_3 (Pan161_23050), rpiB (Pan161_27330).
6. D-Ribose 5-phosphate + D-Xylulose 5-phosphate <=> Sedoheptulose 7-phosphate + D-Glyceraldehyde 3-phosphate. Sedoheptulose 7-phosphate + D-Glyceraldehyde 3-phosphate <=> D-Ribose 5-phosphate + D-Xylulose 5-phosphate (R01641, EC 2.2.1.1). Catalysed by transketolase: tkt_1 (Pan161_03800), tkt_2 (Pan161_04050), tkt_3 (Pan161_53510), dxs_2 (Pan161_54680), tktA (Pan161_54690).
7. Sedoheptulose 7-phosphate + D-Glyceraldehyde 3-phosphate <=> D-Erythrose 4-phosphate + D-Fructose 6-phosphate (R08575, EC 2.2.1.2). Catalysed by transaldolase: tal_1 (Pan161_03780), tal_2 (Pan161_04030), tal_3 (Pan161_53670).
8. D-Erythrose 4-phosphate + D-Xylulose 5-phosphate <=> D-Fructose 6-phosphate + D-Glyceraldehyde 3-phosphate. D-Fructose 6-phosphate + D-Glyceraldehyde 3-phosphate <=> D-Erythrose 4-phosphate + D-Xylulose 5-phosphate (R01067, EC 2.2.1.1). Catalysed by transketolase: tkt_1, tkt_2, tkt_3, dxs_2, tktA.
9. D-Fructose 6-phosphate <=> alpha-D-Glucose 6-phosphate. alpha-D-Glucose 6-phosphate <=> D-Fructose 6-phosphate (R13199, EC 5.3.1.9). Catalysed by glucose-6-phosphate isomerase: pgi_1 (Pan161_03790), pgi_2 (Pan161_04040), pgi_3 (Pan161_53520).
10. alpha-D-Glucose 6-phosphate <=> beta-D-Glucose 6-phosphate (R02739, EC 5.3.1.9). Catalysed by glucose-6-phosphate isomerase: pgi_1, pgi_2, pgi_3.

[Formaldehyde assimilation, ribulose monophosphate pathway (module M00345, partly present)]
1. D-Ribulose 5-phosphate + Formaldehyde <=> D-arabino-Hex-3-ulose 6-phosphate (R05338, EC 4.1.2.43). Catalysed by 3-hexulose-6-phosphate synthase: hxlA (Pan161_61270).
2. D-arabino-Hex-3-ulose 6-phosphate <=> D-Fructose 6-phosphate. Reaction R05339.
3. D-Fructose 6-phosphate => D-Fructose 1,6-bisphosphate. ATP + D-Fructose 6-phosphate <=> ADP + D-Fructose 1,6-bisphosphate (R00756, EC 2.7.1.11). Catalysed by 6-phosphofructokinase 2: pfkB (Pan161_52860); ATP-dependent phosphofructokinase / diphosphate-dependent phosphofructokinase: pfp (Pan161_03430), pfkA (Pan161_05580), pfkA1 (Pan161_11710).
4. D-Fructose 1,6-bisphosphate <=> D-Glyceraldehyde 3-phosphate. D-Fructose 1,6-bisphosphate <=> Glycerone phosphate + D-Glyceraldehyde 3-phosphate (R01068, EC 4.1.2.13). Catalysed by fructose-bisphosphate aldolase, class II: fba (Pan161_24880); fructose-bisphosphate aldolase / 6-deoxy-5-ketofructose 1-phosphate synthase: fbaB (Pan161_52870).

[Further reactions]
2-Dehydro-3-deoxy-6-phospho-D-gluconate <=> D-Glyceraldehyde 3-phosphate + Pyruvate (R05605, EC 4.1.2.14). Catalysed by 2-dehydro-3-deoxyphosphogluconate aldolase / (4S)-4-hydroxy-2-oxoglutarate aldolase: kdgA (Pan161_10210).
D-Ribose 5-phosphate <=> 5-Phospho-alpha-D-ribose 1-diphosphate. ATP + D-Ribose 5-phosphate <=> AMP + 5-Phospho-alpha-D-ribose 1-diphosphate (R01049, EC 2.7.6.1). Catalysed by ribose-phosphate pyrophosphokinase: prs_1 (Pan161_36280), prs_2 (Pan161_43810).
2-Dehydro-3-deoxy-D-gluconate => 2-Dehydro-3-deoxy-6-phospho-D-gluconate. ATP + 2-Dehydro-3-deoxy-D-gluconate <=> ADP + 2-Dehydro-3-deoxy-6-phospho-D-gluconate (R01541, EC 2.7.1.45). Catalysed by 2-dehydro-3-deoxygluconokinase: kdgK_3 (Pan161_61380).
D-Xylulose 5-phosphate => D-Glyceraldehyde 3-phosphate. D-Xylulose 5-phosphate + Orthophosphate <=> Acetyl phosphate + D-Glyceraldehyde 3-phosphate + H2O (R01621, EC 4.1.2.9). Catalysed by xylulose-5-phosphate/fructose-6-phosphate phosphoketolase: xpkA_1 (Pan161_03750), xpkA_2 (Pan161_03990).
D-Fructose 6-phosphate <=> D-Fructose 1,6-bisphosphate. Diphosphate + D-Fructose 6-phosphate <=> Orthophosphate + D-Fructose 1,6-bisphosphate (R00764, EC 2.7.1.90). Catalysed by ATP-dependent phosphofructokinase / diphosphate-dependent phosphofructokinase: pfp, pfkA, pfkA1.
alpha-D-Glucose 6-phosphate <=> beta-D-Fructose 6-phosphate (R02740, EC 5.3.1.9). Catalysed by glucose-6-phosphate isomerase: pgi_1, pgi_2, pgi_3.
D-Glycerate => 2-Phospho-D-glycerate. D-Glycerate + ATP <=> 2-Phospho-D-glycerate + ADP (R08572, EC 2.7.1.165). Catalysed by glycerate 2-kinase: ttuD (Pan161_24950).
D-Glucono-1,5-lactone => D-Gluconic acid. D-Glucono-1,5-lactone + H2O <=> D-Gluconic acid (R01519, EC 3.1.1.17). Catalysed by gluconolactonase: gnl_1 (Pan161_02290), gnl_2 (Pan161_03200), gnl_3 (Pan161_24290), gnl_5 (Pan161_45390).
D-Ribose <=> D-Ribose 5-phosphate. ATP + D-Ribose <=> ADP + D-Ribose 5-phosphate (R01051, EC 2.7.1.15). Catalysed by ribokinase: rbsK (Pan161_12890).
alpha-D-Ribose 1-phosphate <=> D-Ribose 5-phosphate (R01057, EC 5.4.2.2). Catalysed by phosphoglucomutase: pgcA_1 (Pan161_26760), pgcA_2 (Pan161_32310).
beta-D-Glucose <=> D-Glucono-1,5-lactone. beta-D-Glucose + NAD+ <=> D-Glucono-1,5-lactone + NADH + H+ (R01520, EC 1.1.1.47). Catalysed by glucose 1-dehydrogenase: ycdF_2 (Pan161_57470).
beta-D-Glucose <=> D-Glucono-1,5-lactone. beta-D-Glucose + NADP+ <=> D-Glucono-1,5-lactone + NADPH + H+ (R01521, EC 1.1.1.47). Catalysed by glucose 1-dehydrogenase: ycdF_2.
2-Deoxy-D-ribose 5-phosphate <=> D-Glyceraldehyde 3-phosphate. 2-Deoxy-D-ribose 5-phosphate <=> D-Glyceraldehyde 3-phosphate + Acetaldehyde (R01066, EC 4.1.2.4). Catalysed by deoxyribose-phosphate aldolase: deoC (Pan161_45860).
Deoxyribose <=> 2-Deoxy-D-ribose 5-phosphate. 2-Deoxy-D-ribose 5-phosphate + ADP <=> Deoxyribose + ATP (R02750, EC 2.7.1.15). Catalysed by ribokinase: rbsK.

[Modules complete in this genome]
Pentose phosphate pathway (Pentose phosphate cycle) (M00004)
PRPP biosynthesis, ribose-5P => PRPP (M00005)
Pentose phosphate pathway, oxidative phase, glucose-6P => ribulose-5P (M00006)
Pentose phosphate pathway, non-oxidative phase, fructose-6P => ribose-5P (M00007)
